Organism: Medicago truncatula
Source: MapMan bin assignment (PLAZA 5.0)

Genes assigned to this bin (2):
- Medtr4g103610
- Medtr3g105000

MapMan bin: Vesicle trafficking > Golgi-ER retrograde trafficking > vesicle tethering > COG tethering complex > component COG2
Identifier: 22.2.3.1.2
Parent bin: Vesicle trafficking > Golgi-ER retrograde trafficking > vesicle tethering > COG tethering complex
